IAA biosynthesis I

Organism: Salvia hispanica
Source: Plant Reactome R-SHI-1119486; GO: obsolete indoleacetic acid biosynthetic process via tryptophan (GO:0009848)

Inferred computationally, by protein orthology, from the curated rice pathway; names of forms and residue numbers follow that pathway's proteins.

Parent pathway: Hormone signaling, transport, and metabolism

Steps, following the curated links (steps without a link are placed after those that make their inputs):

(1) Tryptophan aminotransferase
Reaction: 2OG + L-Trp → L-Glu + indole-3-pyruvate
Takes place in: cytosol
Catalysed by: g45876, L-tryptophan:2-oxoglutarate transaminase activity (EC 2.6.1.27)
Where:
  2OG = 2-oxoglutarate(2-)
  L-Trp = L-tryptophan zwitterion
  L-Glu = L-glutamate(1-)
  indole-3-pyruvate = 3-(indol-3-yl)pyruvic acid
Followed by: step 2

(2) Indole-3-pyruvate decarboxylase
Reaction: indole-3-pyruvate → CO2 + indole acetaldehyde
Takes place in: cytosol
Catalysed by: Homologues of Indole-3-pyruvic acid decarboxylase (LOC_OS03G18220.1), indolepyruvate decarboxylase activity (EC 4.1.1.74)
Where:
  indole acetaldehyde = indol-3-ylacetaldehyde
  Homologues of Indole-3-pyruvic acid decarboxylase (LOC_OS03G18220.1) = any of g8548, g6415
Followed by: step 8

(3) indole-3-pyruvate+O2+NADPH+H+->indole-3-acetate+CO2+NADP++H2O
Reaction: indole-3-pyruvate + O2 + NADPH + H+ → IAA + CO2 + NADP+ + H2O
Takes place in: cytosol
Where:
  IAA = indole-3-acetic acid

(4) Aromatic-L-amino-acid decarboxylase
Reaction: L-Trp → CO2 + tryptamine
Takes place in: cytosol
Catalysed by: g4941, aromatic-L-amino-acid decarboxylase activity (EC 4.1.1.28)
Followed by: step 5, step 6
Leads on, in another pathway, to: Strictosidine synthase (in Secologanin and strictosidine biosynthesis)

(5) tryptamine+H2O+O2->ammonia+indole acetaldehyde+H2O2
Reaction: tryptamine + H2O + O2 → NH3 + indole acetaldehyde + H2O2
Takes place in: cytosol
Catalysed by: g29397, primary methylamine oxidase activity (EC 1.4.3.21)
Followed by: step 8

(6) tryptamine+O2+NADPH->N-hydroxyl-tryptamine+H2O+NADP+
Reaction: tryptamine + O2 + NADPH + H+ → N-hydroxyl-tryptamine + H2O + NADP+
Takes place in: cytosol
Catalysed by: Homologues of YUCCA like (LOC_OS01G45760.1), oxidoreductase activity, acting on paired donors, with incorporation or reduction of molecular oxygen, NAD(P)H as one donor, and incorporation of one atom of oxygen (EC 1.14.13)
Where:
  Homologues of YUCCA like (LOC_OS01G45760.1) = any of g10711, g17906

(7) L-tryptophan+NADPH+O2->indole-3-acetaldoxime+CO2+NADP++H2O
Reaction: L-Trp + NADPH + H+ + O2 → indole-3-acetaldoxime + CO2 + NADP+ + H2O
Takes place in: cytosol
Catalysed by: Homologues of Tryptophan monooxygenase (LOC_OS04G08828.1), tryptophan N-monooxygenase activity (EC 1.14.14.156)
Where:
  indole-3-acetaldoxime = indol-3-ylacetaldehyde oxime
  Homologues of Tryptophan monooxygenase (LOC_OS04G08828.1) = any of g18500, g37822, g26724, g26730, g18503, g18499, g31383
Followed by: step 8

(8) Indole-3-acetaldehyde oxidase
Reaction: indole acetaldehyde + O2 + H2O → IAA + H2O2
Takes place in: cytosol
Catalysed by: Homologues of Indole-3-acetaldehyde oxidase (LOC_OS07G18120.1), indole-3-acetaldehyde oxidase activity (EC 1.2.3.7)
Where:
  Homologues of Indole-3-acetaldehyde oxidase (LOC_OS07G18120.1) = any of g10771, g12489

(9) indole-3-acetonitrile+H2O->ammonia+indole-3-acetate
Reaction: indole-3-acetonitrile + H2O → NH3 + IAA
Takes place in: cytosol
Catalysed by: g48190, nitrilase activity (EC 3.5.5.1)

Members (17): g10711, g10771, g12489, g17906, g18499, g18500, g18503, g26724, g26730, g29397, g31383, g37822, g45876, g48190, g4941, g6415, g8548